MapMan bin: Protein biosynthesis > organelle machinery > mitochondrial ribosome
Species: Brassica oleracea
Database: MapMan bin assignment (PLAZA 5.0)
Identifier: 17.7.1
Parent bin: Protein biosynthesis > organelle machinery
Child terms with annotated genes: Protein biosynthesis > organelle machinery > mitochondrial ribosome > large ribosomal subunit proteome (69); Protein biosynthesis > organelle machinery > mitochondrial ribosome > small ribosomal subunit proteome (39); Protein biosynthesis > organelle machinery > mitochondrial ribosome > mitochondrial ribosome-associated proteins (3)

Protein biosynthesis > organelle machinery > mitochondrial ribosome > large ribosomal subunit proteome (69):
BolC2t07739H, BolC9t59202H, BolC4t22027H, BolC3t13075H, BolC9t53904H, BolSC28t60372H, BolC3t18410H, BolC2t06693H, BolC3t20167H, BolC9t59334H, BolC1t05226H, BolC5t34212H, BolC7t40544H, BolC9t53900H, BolSC28t60347H, BolC3t13542H, BolC7t43476H, BolC3t18178H, BolC7t46286H, BolC2t11896H, BolSC101t60211H, BolC2t08015H, BolC3t15288H, BolC9t55063H, BolC4t22126H,
BolC8t52561H, BolC1t00148H, BolC2t12279H, BolC7t46669H, BolC1t04639H, BolC3t13004H, BolC7t44929H, BolC5t33637H, BolC3t13621H, BolC9t59031H, BolC2t06562H, BolC8t49379H, BolC2t06915H, BolC4t23495H, BolC3t21153H, BolC7t46695H, BolC3t18692H, BolC1t00090H, BolC1t00736H, BolC3t13108H, BolC8t51793H, BolSC28t60316H, BolC7t44642H, BolC5t34781H, BolC4t27125H,
BolC5t30215H, BolC9t57441H, BolSC28t60317H, BolC1t00791H, BolC5t29353H, BolC9t53681H, BolC7t46594H, BolC3t21107H, BolC7t46542H, BolC3t13300H, BolC9t57154H, BolC7t40841H, BolC5t30301H, BolC9t58641H, BolC3t13002H, BolC2t07023H, BolC7t46543H, BolC9t55706H, BolC6t38745H

Protein biosynthesis > organelle machinery > mitochondrial ribosome > small ribosomal subunit proteome (39):
BolC6t40405H, BolC5t32848H, BolC2t09719H, BolC5t33384H, BolC5t30137H, BolC3t17513H, BolC3t17591H, BolC3t17269H, BolSC28t60322H, BolC4t23034H, BolC2t11446H, BolC4t25944H, BolC4t27852H, BolC5t29300H, BolC5t31830H, BolC2t07606H, BolC2t09523H, BolC5t32703H, BolSC28t60371H, BolC5t33410H, BolC1t00406H, BolSC28t60437H, BolSC28t60355H, BolC8t50029H, BolC5t34992H,
BolSC28t60333H, BolSC28t60424H, BolC2t06609H, BolC9t53270H, BolC8t52022H, BolC2t12315H, BolC3t13256H, BolC7t41830H, BolC8t52604H, BolC2t09800H, BolC3t16323H, BolC1t03932H, BolC9t59124H, BolC8t47225H

Protein biosynthesis > organelle machinery > mitochondrial ribosome > mitochondrial ribosome-associated proteins (3):
- BolC1t03863H
- BolC4t21925H
- BolC5t29717H
